One subsystem of EMBL GEMs Pseudoruegeria marinistellae SF 16, a genome-scale metabolic model of Pseudoruegeria marinistellae SF 16: 6 reactions and 3 genes.
The model file names no subsystems; reactions are grouped by the subsystem or pathway that their identifiers have in BiGG, VMH, KEGG or MetaCyc, so a group may be only a fragment of its pathway.

- Acetyl-CoA + Decanoyl CoA <=> 3-Oxododecanoyl-CoA + CoA in the cytosol. Acetyl CoA C acyltransferase  decanoyl CoA (EC 2.3.1.16), no gene assigned.
- Acetyl-CoA + Dodecanoyl CoA n C120CoA <=> 3-Oxotetradecanoyl-CoA + CoA in the cytosol. Acetyl CoA C acyltransferase  dodecanoyl CoA, no gene assigned.
- O2 + 2 2-Methylbutanoyl-CoA => 2 H2O + 2 Trans-2-Methylbut-2-enoyl-CoA in the cytosol. Acyl CoA dehydrogenase  2 methylbutnoyl CoA (EC 1.3.99.2), encoded by WP_068110305.1.
- NAD+ + Decanoyl CoA <=> Trans-Dec-2-enoyl-CoA + H+ + NADH in the cytosol. Acyl CoA dehydrogenase  decanoyl CoA (EC 1.1.1, 1.3.99.3), encoded by WP_068110305.1.
- NAD+ + Dodecanoyl CoA n C120CoA <=> H+ + NADH + Trans Dodec 2 enoyl CoA in the cytosol. Acyl CoA dehydrogenase  dodecanoyl CoA, encoded by WP_068110305.1.
- Acetyl-CoA + 17 H+ + 6 Malonyl-CoA + 12 NADPH => 6 CO2 + 7 CoA + 5 H2O + 12 NADP+ + Tetradecanoate (n-C14:0) in the cytosol. B-ketoacyl synthetase (n-C14:0) (EC 2.3.1.41), encoded by WP_068112055.1 and WP_068116497.1.

Genes: WP_068110305.1, WP_068112055.1, WP_068116497.1

Subsystem: Lipids